Solute transport > carrier-mediated transport > DMT superfamily > NST-TPT group > phosphometabolite transporter (TPT/PPT/GPT/XPT)
Actinidia chinensis, MapMan bin assignment (PLAZA 5.0)

Identifier: 24.2.1.1.1
Parent bin: Solute transport > carrier-mediated transport > DMT superfamily > NST-TPT group

Genes assigned to this bin (9):
- Actinidia31941
- Actinidia35757
- Actinidia19915
- Actinidia11844
- Actinidia26142
- Actinidia09919
- Actinidia21595
- Actinidia09709
- Actinidia07603
